Acetoin degradation in Aliiruegeria lutimaris

Class: Ketone degradation. Proteins placed by automatic annotation (unreviewed entries).

Other members. Genes: SAMN04488026_102094 (A0A1G8V8R9)
